A KEGG organism pathway
Organism: Pseudoalteromonas translucida KMM 520 (Prokaryotes > Bacteria > other Gammaproteobacteria > Pseudoalteromonas)
The steps and any description are KEGG's general ones. This genome's genes are matched to them by orthology.

Reactions:
Cyclohexane-1-carboxylate => trans-4-Hydroxycyclohexanecarboxylate. Cyclohexane-1-carboxylate + 2 Reduced ferredoxin + Oxygen + 2 H+ <=> trans-4-Hydroxycyclohexanecarboxylate + 2 Oxidized ferredoxin + H2O (R13327, EC 1.14.15.40). Catalysed by 3-phenylpropionate/trans-cinnamate dioxygenase ferredoxin reductase component: hcaD (PTRA_a0478); ferredoxin, 2Fe-2S: fdx (PTRA_a3201).
Catechol => 2-Hydroxymuconate semialdehyde. Catechol + Oxygen <=> 2-Hydroxymuconate semialdehyde (R00816, EC 1.13.11.2). Catalysed by catechol 2,3-dioxygenase: PTRA_a1348.
2-Hydroxy-2,4-pentadienoate => 4-Hydroxy-2-oxopentanoate. 2-Hydroxy-2,4-pentadienoate + H2O <=> 4-Hydroxy-2-oxopentanoate (R02601, EC 4.2.1.80). Catalysed by 2-keto-4-pentenoate hydratase: PTRA_a0480; 2-oxopent-4-enoate/cis-2-oxohex-4-enoate hydratase: bphH (PTRA_a2594).
4-Hydroxy-2-oxopentanoate => Acetaldehyde + Pyruvate. Acetaldehyde + Pyruvate <=> 4-Hydroxy-2-oxopentanoate (R00750, EC 4.1.3.39). Catalysed by 4-hydroxy 2-oxovalerate aldolase: mhpE (PTRA_a0482); 4-hydroxy-2-oxovalerate/4-hydroxy-2-oxohexanoate aldolase: bphI (PTRA_a2596).
Acetaldehyde <=> Acetyl-CoA. Acetaldehyde + CoA + NAD+ <=> Acetyl-CoA + NADH + H+ (R00228, EC 1.2.1.10). Catalysed by acetaldehyde dehydrogenase: PTRA_a0481; acetaldehyde/propanal dehydrogenase: bphJ (PTRA_a2595).
3-Oxoadipyl-CoA => Succinyl-CoA + Acetyl-CoA. Succinyl-CoA + Acetyl-CoA <=> CoA + 3-Oxoadipyl-CoA (R00829, EC 2.3.1.16). Catalysed by acetyl-CoA acyltransferase: fadA (PTRA_a0013), atoB (PTRA_a1043), fadA (PTRA_a1111), atoB (PTRA_a2581).
3-Hydroxypimeloyl-CoA => 3-Oxopimeloyl-CoA. 3-Hydroxypimeloyl-CoA + NAD+ <=> 3-Oxopimeloyl-CoA + NADH + H+ (R05305, EC 1.1.1.35). Catalysed by 3-hydroxyacyl-CoA dehydrogenase / enoyl-CoA hydratase / 3-hydroxybutyryl-CoA epimerase: fadJ (PTRA_a1112); 3-hydroxyacyl-CoA dehydrogenase / enoyl-CoA hydratase / 3-hydroxybutyryl-CoA epimerase / enoyl-CoA isomerase: fadB (PTRA_a0014).
3-Oxopimeloyl-CoA => Glutaryl-CoA. 3-Oxopimeloyl-CoA + CoA <=> Glutaryl-CoA + Acetyl-CoA (R05586, EC 2.3.1.16). Catalysed by acetyl-CoA acyltransferase: fadA, atoB.
Crotonoyl-CoA => (S)-3-Hydroxybutanoyl-CoA. (S)-3-Hydroxybutanoyl-CoA <=> Crotonoyl-CoA + H2O (R03026, EC 4.2.1.17). Catalysed by enoyl-CoA hydratase: PTRA_a1011; 3-hydroxyacyl-CoA dehydrogenase / enoyl-CoA hydratase / 3-hydroxybutyryl-CoA epimerase: fadJ; 3-hydroxyacyl-CoA dehydrogenase / enoyl-CoA hydratase / 3-hydroxybutyryl-CoA epimerase / enoyl-CoA isomerase: fadB.
Acetoacetyl-CoA => Acetyl-CoA. 2 Acetyl-CoA <=> CoA + Acetoacetyl-CoA (R00238, EC 2.3.1.16, 2.3.1.9). Catalysed by acetyl-CoA C-acetyltransferase: atoB, PTRA_a1030, atoB (PTRA_a1830), atoB (PTRA_a1974); acetyl-CoA acyltransferase: fadA, atoB.
Glutaconyl-1-CoA => Crotonoyl-CoA. Glutaconyl-1-CoA <=> Crotonoyl-CoA + CO2 (R03028, EC 1.3.8.6, 7.2.4.5). Catalysed by carboxybiotin decarboxylase: oadB (PTRA_a0612).
3-Sulfocatechol => 2-Hydroxymuconate. 3-Sulfocatechol + Oxygen + H2O <=> 2-Hydroxymuconate + Sulfite (R07795, EC 1.13.11.2). Catalysed by catechol 2,3-dioxygenase: PTRA_a1348.

Compounds on the reference map, across all species:
Pyruvate; Acetyl-CoA; Oxaloacetate; Acetaldehyde; Catechol; Succinyl-CoA; Phenol; 4-Hydroxybenzoate; Benzoate; 2,3-Dihydroxybenzoate; 3,4-Dihydroxybenzoate; Acetoacetyl-CoA; Benzoyl-CoA; Glutaryl-CoA; Hydroquinone; 3-Hydroxybenzoate; 2-Hydroxy-2,4-pentadienoate; 2,5-Dihydroxybenzoate; 2-Hydroxymuconate semialdehyde; 3-Oxoadipate; Crotonoyl-CoA; Pimeloyl-CoA; (S)-3-Hydroxybutanoyl-CoA; 3-Carboxy-cis,cis-muconate; 2-Carboxy-2,5-dihydro-5-oxofuran-2-acetate; Benzene; Resorcinol; 2-Maleylacetate; 3-Oxoadipyl-CoA; Glutaconyl-1-CoA; cis,cis-Muconate; 2-Hydroxymuconate; 4-Methoxybenzoate; Benzene-1,2,4-triol; 4-Hydroxybenzoyl-CoA; gamma-Oxalocrotonate; 2-Oxo-2,3-dihydrofuran-5-acetate; 4-Hydroxy-2-oxopentanoate; 2-Pyrone-4,6-dicarboxylate; 3-Hydroxy-cis,cis-muconate; 4-Oxocyclohexanecarboxylate; cis-1,2-Dihydrobenzene-1,2-diol; 4-Carboxy-4-hydroxy-2-oxoadipate; (1E,3E)-4-Hydroxybuta-1,3-diene-1,2,4-tricarboxylate; trans-4-Hydroxycyclohexanecarboxylate; (1E)-4-Oxobut-1-ene-1,2,4-tricarboxylate; 3-Carboxy-2-hydroxymuconate semialdehyde; 4-Carboxy-2-hydroxymuconate semialdehyde; 3-Carboxy-2,5-dihydro-5-oxofuran-2-acetate; 2-Hydroxy-2-hydropyrone-4,6-dicarboxylate; Parapyruvate; 4-Methylene-2-oxoglutarate; (1R,6S)-1,6-Dihydroxycyclohexa-2,4-diene-1-carboxylate; Cyclohexa-1,5-diene-1-carbonyl-CoA; 2-Aminobenzenesulfonate; 3-Sulfocatechol; 3-Hydroxypimeloyl-CoA; 3-Oxopimeloyl-CoA; 6-Carboxyhex-2-enoyl-CoA; 6-Hydroxycyclohex-1-ene-1-carbonyl-CoA; Cyclohexa-2,5-diene-1-carbonyl-CoA; Cyclohexa-1,4-diene-1-carbonyl-CoA; Cyclohex-1-ene-1-carbonyl-CoA; 2-Hydroxycyclohexane-1-carbonyl-CoA; 2-Oxocyclohexane-1-carbonyl-CoA; 6-Oxocyclohex-1-ene-1-carbonyl-CoA; Cyclohexane-1-carboxylate; Cyclohexane-1-carbonyl-CoA; 5-Carboxy-2-pentenoyl-CoA; (S)-5-Oxo-2,5-dihydrofuran-2-acetate; 3,4-Didehydroadipyl-CoA; 3,4-Didehydroadipyl-CoA semialdehyde; 2,3-Epoxy-2,3-dihydrobenzoyl-CoA; 2,6-Dihydroxybenzoate; cis-4-Hydroxycyclohexane-1-carboxylate; 4-Oxocyclohex-2-ene-1-carboxylate; 4-Oxocyclohex-2,5-dienecarboxylate

This pathway is Benzoate degradation - Pseudoalteromonas translucida KMM 520.
KEGG pathway ptn00362
Class: Metabolism > Xenobiotics biodegradation and metabolism

Related pathways:
Glycolysis / Gluconeogenesis; Citrate cycle (TCA cycle); Tyrosine metabolism; Phenylalanine metabolism; Chlorocyclohexane and chlorobenzene degradation; Aminobenzoate degradation; Folate biosynthesis
